One subsystem of EMBL GEMs Paenibacillus mucilaginosus 3016, a genome-scale metabolic model of Paenibacillus mucilaginosus 3016: 8 reactions and 3 genes.
The model file names no subsystems; reactions are grouped by the subsystem or pathway that their identifiers have in BiGG, VMH, KEGG or MetaCyc, so a group may be only a fragment of its pathway.

- O2 + Ethanesulfonate + Flavin mononucleotide reduced => Acetaldehyde + FMN + H+ + H2O + Sulfite in the cytosol. FMN dependent monooxygenase  ethanesulfonate, encoded by WP_014370175.1.
- 4 H+ + 3 NADPH + Sulfite => 3 H2O + Hydrogen sulfide + 3 NADP+ in the cytosol. Sulfite reductase  NADPH2 (EC 1.8.1.2), encoded by WP_013918779.1 or WP_014651759.1.
- Methanesulfonate + O2 + Flavin mononucleotide reduced => Formaldehyde + FMN + H+ + H2O + Sulfite in the cytosol. FmnRD dependent monooxygenase  methanesulfonate, encoded by WP_014370175.1.
- O2 + Butanesulfonate + Flavin mononucleotide reduced => Butanal + FMN + H+ + H2O + Sulfite in the cytosol. FMN dependent monooxygenase  butanesulfonate, encoded by WP_014370175.1.
- O2 + Flavin mononucleotide reduced + Hexanesulfonate => FMN + H+ + H2O + Sulfite + Hexanal in the cytosol. FMN dependent monooxygenase  hexanesulfonate, encoded by WP_014370175.1.
- O2 + Taurine + Flavin mononucleotide reduced => FMN + H+ + H2O + Sulfite + Aminoacetaldehyde in the cytosol. FMN dependent monooxygenase  taurine, encoded by WP_014370175.1.
- O2 + Flavin mononucleotide reduced + Sulfoacetate => FMN + Glyoxylate + H+ + H2O + Sulfite in the cytosol. FMN dependent monooxygenase  sulfoacetate, encoded by WP_014370175.1.
- O2 + Flavin mononucleotide reduced + Isethionate => FMN + Glycolaldehyde + H+ + H2O + Sulfite in the cytosol. FMN dependent monooxygenase  isethionate, encoded by WP_014370175.1.

Genes: WP_014370175.1, WP_013918779.1, WP_014651759.1

Subsystem: Phosphate and sulfur